Organism: Pseudooceanicola spongiae. Proteins placed by automatic annotation (unreviewed entries).

Sub-pathway: chorismate from D-erythrose 4-phosphate and phosphoenolpyruvate
Step 2 of 7: 3-dehydroquinate synthase (EC 4.2.3.4). Genes: aroB (F3W81_04190, A0A7L9WJS7)
  7-phospho-2-dehydro-3-deoxy-D-arabino-heptonate = 3-dehydroquinate + phosphate [RHEA:21968]
Step 3 of 7: 3-dehydroquinate dehydratase (EC 4.2.1.10). Genes: aroQ (F3W81_04495, A0A7L9WM52), aroQ (F3W81_18475, A0A7L9WRY1)
  3-dehydroquinate = 3-dehydroshikimate + H2O [RHEA:21096]
Step 4 of 7: shikimate dehydrogenase (NADP(+)) (EC 1.1.1.25). Genes: aroE (F3W81_03735, A0A7L9WJ79), aroE (F3W81_15100, A0A7L9WR80)
  shikimate + NADP(+) = 3-dehydroshikimate + NADPH + H(+) [RHEA:17737]
Step 5 of 7: shikimate kinase (EC 2.7.1.71). Genes: aroK (F3W81_04185, A0A7L9WJK9)
  shikimate + ATP = 3-phosphoshikimate + ADP + H(+) [RHEA:13121]
Step 6 of 7: 3-phosphoshikimate 1-carboxyvinyltransferase (EC 2.5.1.19). Genes: aroA (F3W81_11805, A0A7L9WM29)
  3-phosphoshikimate + phosphoenolpyruvate = 5-O-(1-carboxyvinyl)-3-phosphoshikimate + phosphate [RHEA:21256]
Step 7 of 7: chorismate synthase (EC 4.2.3.5). Genes: aroC (F3W81_15850, A0A7L9WQF4)
  5-O-(1-carboxyvinyl)-3-phosphoshikimate = chorismate + phosphate [RHEA:21020]

Pathway: chorismate biosynthesis (metabolic intermediate biosynthesis) in Pseudooceanicola spongiae.
